L-phenylalanine degradation in Methylocystis parvus

Class: Amino-acid degradation. Proteins placed by automatic annotation (unreviewed entries).

Sub-pathway: acetoacetate and fumarate from L-phenylalanine
Step 1 of 6: phenylalanine 4-monooxygenase (EC 1.14.16.1). Genes: F7D14_10385 (A0A6B8M201)
  (6R)-L-erythro-5,6,7,8-tetrahydrobiopterin + L-phenylalanine + O2 = (4aS,6R)-4a-hydroxy-L-erythro-5,6,7,8-tetrahydrobiopterin + L-tyrosine [RHEA:20273]
